A KEGG organism pathway
Organism: Paraclostridium bifermentans (Prokaryotes > Bacteria > Clostridia > Paraclostridium)
Genes are placed on KEGG's reference pathway by orthology. The organism may not use every step.
Only part of this genome's gene assignments is listed here.

## Reaction sequence 1 (genes listed for only part of it)
1. 5-Phospho-alpha-D-ribose 1-diphosphate + L-Glutamine => 5-Phosphoribosylamine. 5-Phosphoribosylamine + Diphosphate + L-Glutamate <=> L-Glutamine + 5-Phospho-alpha-D-ribose 1-diphosphate + H2O (R01072, EC 2.4.2.14). Catalysed by amidophosphoribosyltransferase: purF (KXZ80_09480), purF (KXZ80_14790).
2. 5-Phosphoribosylamine => 5'-Phosphoribosylglycinamide. ATP + 5-Phosphoribosylamine + Glycine <=> ADP + Orthophosphate + 5'-Phosphoribosylglycinamide (R04144, EC 6.3.4.13). Catalysed by phosphoribosylamine---glycine ligase: purD (KXZ80_14770).
3. 5'-Phosphoribosylglycinamide => 5'-Phosphoribosyl-N-formylglycinamide. 10-Formyltetrahydrofolate + 5'-Phosphoribosylglycinamide <=> Tetrahydrofolate + 5'-Phosphoribosyl-N-formylglycinamide (R04325, EC 2.1.2.2). Catalysed by phosphoribosylglycinamide formyltransferase 1: purN (KXZ80_14780).
4. 5'-Phosphoribosyl-N-formylglycinamide => 2-(Formamido)-N1-(5'-phosphoribosyl)acetamidine. ATP + 5'-Phosphoribosyl-N-formylglycinamide + L-Glutamine + H2O <=> ADP + Orthophosphate + 2-(Formamido)-N1-(5'-phosphoribosyl)acetamidine + L-Glutamate (R04463, EC 6.3.5.3). Catalysed by phosphoribosylformylglycinamidine synthase: KXZ80_14765.
5. 2-(Formamido)-N1-(5'-phosphoribosyl)acetamidine => Aminoimidazole ribotide. ATP + 2-(Formamido)-N1-(5'-phosphoribosyl)acetamidine <=> ADP + Orthophosphate + Aminoimidazole ribotide (R04208, EC 6.3.3.1). Catalysed by phosphoribosylformylglycinamidine cyclo-ligase: purM (KXZ80_14785).
6. Aminoimidazole ribotide => 5-Carboxyamino-1-(5-phospho-D-ribosyl)imidazole. Reaction R07404.
7. 5-Carboxyamino-1-(5-phospho-D-ribosyl)imidazole <=> 1-(5-Phospho-D-ribosyl)-5-amino-4-imidazolecarboxylate (R07405, EC 5.4.99.18). Catalysed by 5-(carboxyamino)imidazole ribonucleotide mutase: purE (KXZ80_14800).
8. 1-(5-Phospho-D-ribosyl)-5-amino-4-imidazolecarboxylate <=> 1-(5'-Phosphoribosyl)-5-amino-4-(N-succinocarboxamide)-imidazole. ATP + 1-(5-Phospho-D-ribosyl)-5-amino-4-imidazolecarboxylate + L-Aspartate <=> ADP + Orthophosphate + 1-(5'-Phosphoribosyl)-5-amino-4-(N-succinocarboxamide)-imidazole (R04591, EC 6.3.2.6). Catalysed by phosphoribosylaminoimidazole-succinocarboxamide synthase: KXZ80_14795.
9. 1-(5'-Phosphoribosyl)-5-amino-4-(N-succinocarboxamide)-imidazole <=> 1-(5'-Phosphoribosyl)-5-amino-4-imidazolecarboxamide. 1-(5'-Phosphoribosyl)-5-amino-4-(N-succinocarboxamide)-imidazole <=> Fumarate + 1-(5'-Phosphoribosyl)-5-amino-4-imidazolecarboxamide (R04559, EC 4.3.2.2). Catalysed by adenylosuccinate lyase: purB (KXZ80_04465).
10. 1-(5'-Phosphoribosyl)-5-amino-4-imidazolecarboxamide => 1-(5'-Phosphoribosyl)-5-formamido-4-imidazolecarboxamide. 10-Formyltetrahydrofolate + 1-(5'-Phosphoribosyl)-5-amino-4-imidazolecarboxamide <=> Tetrahydrofolate + 1-(5'-Phosphoribosyl)-5-formamido-4-imidazolecarboxamide (R04560, EC 2.1.2.3). Catalysed by phosphoribosylaminoimidazolecarboxamide formyltransferase / IMP cyclohydrolase: purH (KXZ80_14775).
11. 1-(5'-Phosphoribosyl)-5-formamido-4-imidazolecarboxamide <=> IMP. IMP + H2O <=> 1-(5'-Phosphoribosyl)-5-formamido-4-imidazolecarboxamide (R01127, EC 3.5.4.10). Catalysed by phosphoribosylaminoimidazolecarboxamide formyltransferase / IMP cyclohydrolase: purH.

## Reaction sequence 2 (genes listed for only part of it)
1. IMP => Xanthosine 5'-phosphate. IMP + NAD+ + H2O <=> Xanthosine 5'-phosphate + NADH + H+ (R01130, EC 1.1.1.205). Catalysed by IMP dehydrogenase: guaB (KXZ80_14835).
2. Xanthosine 5'-phosphate => GMP. ATP + Xanthosine 5'-phosphate + Ammonia <=> AMP + Diphosphate + GMP (R01230, EC 6.3.5.2). Catalysed by GMP synthase (glutamine-hydrolysing): guaA (KXZ80_14830). Alternatively: ATP + Xanthosine 5'-phosphate + L-Glutamine + H2O <=> AMP + Diphosphate + GMP + L-Glutamate (R01231, EC 6.3.5.2). Catalysed by GMP synthase (glutamine-hydrolysing): guaA.
3. GMP <=> GDP. ATP + GMP <=> ADP + GDP (R00332, EC 2.7.4.8). Catalysed by guanylate kinase: gmk (KXZ80_12905).
4. GDP <=> GTP. Reaction R00330.

## Reaction sequence 3 (genes listed for only part of it)
1. AMP => IMP. Reaction R00181.
2. IMP => Inosine. IMP + H2O <=> Inosine + Orthophosphate (R01126, EC 3.1.3.5). Catalysed by 5'/3'-nucleotidase: surE (KXZ80_08630); 2',3'-cyclic-nucleotide 2'-phosphodiesterase / 3'-nucleotidase / 5'-nucleotidase: KXZ80_06885.
3. From the substrate of step 1: AMP => Adenosine. AMP + H2O <=> Adenosine + Orthophosphate (R00183, EC 3.1.3.5). Catalysed by 5'/3'-nucleotidase: surE; 2',3'-cyclic-nucleotide 2'-phosphodiesterase / 3'-nucleotidase / 5'-nucleotidase: KXZ80_06885.
4. Adenosine => Inosine. Adenosine + H2O <=> Inosine + Ammonia (R01560, EC 3.5.4.4). Catalysed by adenosine deaminase: KXZ80_07365; purine-nucleoside/S-methyl-5'-thioadenosine phosphorylase / adenosine deaminase: pgeF (KXZ80_13075).
5. Inosine <=> Hypoxanthine. Inosine + Orthophosphate <=> Hypoxanthine + alpha-D-Ribose 1-phosphate (R01863, EC 2.4.2.1). Catalysed by purine-nucleoside phosphorylase: KXZ80_08495, KXZ80_12575; purine-nucleoside phosphorylase: deoD (KXZ80_04565); purine-nucleoside/S-methyl-5'-thioadenosine phosphorylase / adenosine deaminase: pgeF.
6. Hypoxanthine => Xanthine. Reaction R01768 or R01769.
7. Xanthine => Urate. Reaction R02103 or R02107.

## Reaction sequence 4 (genes listed for only part of it)
1. IMP => N6-(1,2-Dicarboxyethyl)-AMP. GTP + IMP + L-Aspartate <=> GDP + Orthophosphate + N6-(1,2-Dicarboxyethyl)-AMP (R01135, EC 6.3.4.4). Catalysed by adenylosuccinate synthase: KXZ80_15930.
2. N6-(1,2-Dicarboxyethyl)-AMP => AMP. N6-(1,2-Dicarboxyethyl)-AMP <=> Fumarate + AMP (R01083, EC 4.3.2.2). Catalysed by adenylosuccinate lyase: purB.
3. AMP <=> ADP. ATP + AMP <=> 2 ADP (R00127, EC 2.7.4.3). Catalysed by adenylate kinase: KXZ80_00685.
4. ADP <=> ATP. Reaction R00331.

## Reaction sequence 5 (genes listed for only part of it)
1. GMP => Guanosine. GMP + H2O <=> Guanosine + Orthophosphate (R01227, EC 3.1.3.5). Catalysed by 5'/3'-nucleotidase: surE; 2',3'-cyclic-nucleotide 2'-phosphodiesterase / 3'-nucleotidase / 5'-nucleotidase: KXZ80_06885.
2. Guanosine <=> Guanine. Guanosine + Orthophosphate <=> Guanine + alpha-D-Ribose 1-phosphate (R02147, EC 2.4.2.1). Catalysed by purine-nucleoside phosphorylase: KXZ80_08495, KXZ80_12575; purine-nucleoside phosphorylase: deoD; purine-nucleoside/S-methyl-5'-thioadenosine phosphorylase / adenosine deaminase: pgeF.
3. Guanine => Xanthine. Guanine + H2O <=> Xanthine + Ammonia (R01676, EC 3.5.4.3). Catalysed by guanine deaminase: KXZ80_10370.
4. Xanthine => Urate. Reaction R02103 or R02107.

## Further reactions
  (S)-Allantoin <=> Allantoate. (S)-Allantoin + H2O <=> Allantoate (R02425, EC 3.5.2.5). Catalysed by allantoinase: pyrC (KXZ80_09880).
  D-Ribose 5-phosphate => 5-Phospho-alpha-D-ribose 1-diphosphate. ATP + D-Ribose 5-phosphate <=> AMP + 5-Phospho-alpha-D-ribose 1-diphosphate (R01049, EC 2.7.6.1). Catalysed by ribose-phosphate pyrophosphokinase: KXZ80_01030.
  1-(5'-Phosphoribosyl)-5-amino-4-imidazolecarboxamide <=> 5-Amino-4-imidazolecarboxyamide. 1-(5'-Phosphoribosyl)-5-amino-4-imidazolecarboxamide + Diphosphate <=> 5-Amino-4-imidazolecarboxyamide + 5-Phospho-alpha-D-ribose 1-diphosphate (R04378, EC 2.4.2.7). Catalysed by adenine phosphoribosyltransferase: KXZ80_13600.
  Adenine => Hypoxanthine. Adenine + H2O <=> Hypoxanthine + Ammonia (R01244, EC 3.5.4.2). Catalysed by adenine deaminase: ade (KXZ80_09435), KXZ80_09830.
  Hypoxanthine => IMP. IMP + Diphosphate <=> Hypoxanthine + 5-Phospho-alpha-D-ribose 1-diphosphate (R01132, EC 2.4.2.8). Catalysed by hypoxanthine phosphoribosyltransferase: hpt (KXZ80_01810), hpt (KXZ80_13320).
  Adenine <=> Deoxyadenosine. Deoxyadenosine + Orthophosphate <=> Adenine + 2-Deoxy-D-ribose 1-phosphate (R02557, EC 2.4.2.1). Catalysed by purine-nucleoside phosphorylase: KXZ80_08495, KXZ80_12575; purine-nucleoside phosphorylase: deoD.
  Deoxyadenosine => dAMP. ATP + Deoxyadenosine <=> ADP + dAMP (R02089, EC 2.7.1.76). Catalysed by deoxyadenosine/deoxycytidine kinase: KXZ80_14880.
  dAMP <=> dADP. ATP + dAMP <=> ADP + dADP (R01547, EC 2.7.4.3). Catalysed by adenylate kinase: KXZ80_00685.
  dAMP <=> Deoxyadenosine. dAMP + H2O <=> Deoxyadenosine + Orthophosphate (R02088, EC 3.1.3.5). Catalysed by 5'/3'-nucleotidase: surE; 2',3'-cyclic-nucleotide 2'-phosphodiesterase / 3'-nucleotidase / 5'-nucleotidase: KXZ80_06885.
  Deoxyadenosine => Deoxyinosine. Deoxyadenosine + H2O <=> Deoxyinosine + Ammonia (R02556, EC 3.5.4.4). Catalysed by adenosine deaminase: KXZ80_07365.
  Deoxyinosine <=> Hypoxanthine. Deoxyinosine + Orthophosphate <=> Hypoxanthine + 2-Deoxy-D-ribose 1-phosphate (R02748, EC 2.4.2.1). Catalysed by purine-nucleoside phosphorylase: KXZ80_08495, KXZ80_12575; purine-nucleoside phosphorylase: deoD.
  AMP <=> Adenine. AMP + Diphosphate <=> Adenine + 5-Phospho-alpha-D-ribose 1-diphosphate (R00190, EC 2.4.2.7). Catalysed by adenine phosphoribosyltransferase: KXZ80_13600.
  Adenosine <=> Adenine. Adenosine + Orthophosphate <=> Adenine + alpha-D-Ribose 1-phosphate (R01561, EC 2.4.2.1). Catalysed by purine-nucleoside phosphorylase: KXZ80_08495, KXZ80_12575; purine-nucleoside phosphorylase: deoD; purine-nucleoside/S-methyl-5'-thioadenosine phosphorylase / adenosine deaminase: pgeF.
  Xanthine => Xanthosine 5'-phosphate. Xanthosine 5'-phosphate + Diphosphate <=> Xanthine + 5-Phospho-alpha-D-ribose 1-diphosphate (R02142, EC 2.4.2.22, 2.4.2.8). Catalysed by hypoxanthine phosphoribosyltransferase: hpt; xanthine phosphoribosyltransferase: KXZ80_11645.
  Xanthosine 5'-phosphate => Xanthosine. Xanthosine 5'-phosphate + H2O <=> Xanthosine + Orthophosphate (R02719, EC 3.1.3.5). Catalysed by 5'/3'-nucleotidase: surE; 2',3'-cyclic-nucleotide 2'-phosphodiesterase / 3'-nucleotidase / 5'-nucleotidase: KXZ80_06885.
  Xanthosine <=> Xanthine. Xanthosine + Orthophosphate <=> Xanthine + alpha-D-Ribose 1-phosphate (R02297, EC 2.4.2.1). Catalysed by purine-nucleoside phosphorylase: KXZ80_08495, KXZ80_12575; purine-nucleoside phosphorylase: deoD.
  Carbamoyl phosphate => HCO3- + Ammonia. ATP + Ammonia + HCO3- <=> ADP + Carbamoyl phosphate + H2O (R00150, EC 2.7.2.2). Catalysed by carbamate kinase: KXZ80_08970, arcC (KXZ80_10680).
  P1,P4-Bis(5'-adenosyl)tetraphosphate => ADP. P1,P4-Bis(5'-adenosyl)tetraphosphate + H2O <=> 2 ADP (R00125, EC 3.6.1.41). Catalysed by bis(5'-nucleosyl)-tetraphosphatase (symmetrical): yqeK (KXZ80_03270).
  ADP => dADP. dADP + Thioredoxin disulfide + H2O <=> Thioredoxin + ADP (R02017, EC 1.17.4.1). Catalysed by ribonucleoside-diphosphate reductase alpha chain: nrdE (KXZ80_07175), KXZ80_12385; ribonucleoside-diphosphate reductase beta chain: nrdF (KXZ80_07180).
  ATP => dATP. ATP + Formate <=> dATP + CO2 + H2O (R11634, EC 1.1.98.6). Catalysed by ribonucleoside-triphosphate reductase (formate): KXZ80_00805, nrdD (KXZ80_02520).
  Guanine => GMP. GMP + Diphosphate <=> Guanine + 5-Phospho-alpha-D-ribose 1-diphosphate (R01229, EC 2.4.2.22, 2.4.2.8). Catalysed by hypoxanthine phosphoribosyltransferase: hpt; xanthine phosphoribosyltransferase: KXZ80_11645.
  GDP => dGDP. dGDP + Thioredoxin disulfide + H2O <=> GDP + Thioredoxin (R02019, EC 1.17.4.1). Catalysed by ribonucleoside-diphosphate reductase alpha chain: nrdE, KXZ80_12385; ribonucleoside-diphosphate reductase beta chain: nrdF.
  dGMP <=> Deoxyguanosine. dGMP + H2O <=> Deoxyguanosine + Orthophosphate (R01968, EC 3.1.3.5). Catalysed by 5'/3'-nucleotidase: surE; 2',3'-cyclic-nucleotide 2'-phosphodiesterase / 3'-nucleotidase / 5'-nucleotidase: KXZ80_06885.
  Deoxyguanosine <=> dGMP. ATP + Deoxyguanosine <=> ADP + dGMP (R01967, EC 2.7.1.113). Catalysed by deoxyguanosine kinase: KXZ80_14875.
  dGMP <=> dGDP. ATP + dGMP <=> ADP + dGDP (R02090, EC 2.7.4.8). Catalysed by guanylate kinase: gmk.
  N6-Succino-2-amino-2'-deoxyadenylate => dZMP. N6-Succino-2-amino-2'-deoxyadenylate <=> dZMP + Fumarate (R12851, EC 4.3.2.2). Catalysed by adenylosuccinate lyase: purB.
  dZMP => dZDP. dZMP + ATP <=> dZDP + ADP (R12852, EC 2.7.4.8). Catalysed by guanylate kinase: gmk.
  Deoxyguanosine <=> Guanine. Deoxyguanosine + Orthophosphate <=> Guanine + 2-Deoxy-D-ribose 1-phosphate (R01969, EC 2.4.2.1). Catalysed by purine-nucleoside phosphorylase: KXZ80_08495, KXZ80_12575; purine-nucleoside phosphorylase: deoD.
  GTP => Guanosine 3'-diphosphate 5'-triphosphate. ATP + GTP <=> AMP + Guanosine 3'-diphosphate 5'-triphosphate (R00429, EC 2.7.6.5). Catalysed by GTP diphosphokinase / guanosine-3',5'-bis(diphosphate) 3'-diphosphatase: KXZ80_13595; GTP pyrophosphokinase: KXZ80_14245.
  Guanosine 3'-diphosphate 5'-triphosphate <=> Guanosine 3',5'-bis(diphosphate). Guanosine 3'-diphosphate 5'-triphosphate + H2O <=> Guanosine 3',5'-bis(diphosphate) + Orthophosphate (R03409, EC 3.6.1.11, 3.6.1.40). Catalysed by exopolyphosphatase / guanosine-5'-triphosphate,3'-diphosphate pyrophosphatase: KXZ80_01105.
  Guanosine 3',5'-bis(diphosphate) <=> GDP. Guanosine 3',5'-bis(diphosphate) + H2O <=> GDP + Diphosphate (R00336, EC 3.1.7.2). Catalysed by GTP diphosphokinase / guanosine-3',5'-bis(diphosphate) 3'-diphosphatase: KXZ80_13595.
  GTP => dGTP. GTP + Formate <=> dGTP + CO2 + H2O (R11633, EC 1.1.98.6). Catalysed by ribonucleoside-triphosphate reductase (formate): KXZ80_00805, nrdD.
  ADP-ribose => D-Ribose 5-phosphate. ADP-ribose + H2O <=> AMP + D-Ribose 5-phosphate (R01054, EC 3.6.1.13, 3.6.1.-). Catalysed by ADP-ribose diphosphatase: KXZ80_12595.
  alpha-D-Ribose 1-phosphate <=> D-Ribose 5-phosphate (R01057, EC 5.4.2.2, 5.4.2.7). Catalysed by phosphoglucomutase: KXZ80_13510; phosphopentomutase: KXZ80_12580.
  2',3'-Cyclic AMP => 3'-AMP. 2',3'-Cyclic AMP + H2O <=> 3'-AMP (R03537, EC 3.1.4.16). Catalysed by 2',3'-cyclic-nucleotide 2'-phosphodiesterase / 3'-nucleotidase / 5'-nucleotidase: KXZ80_06885.
  3'-AMP => Adenosine. 3'-AMP + H2O <=> Adenosine + Orthophosphate (R01562, EC 3.1.3.6). Catalysed by 5'/3'-nucleotidase: surE; 2',3'-cyclic-nucleotide 2'-phosphodiesterase / 3'-nucleotidase / 5'-nucleotidase: KXZ80_06885.
  2',3'-Cyclic GMP => Guanosine 3'-phosphate. 2',3'-Cyclic GMP + H2O <=> Guanosine 3'-phosphate (R05135, EC 3.1.4.16). Catalysed by 2',3'-cyclic-nucleotide 2'-phosphodiesterase / 3'-nucleotidase / 5'-nucleotidase: KXZ80_06885.
  Guanosine 3'-phosphate => Guanosine. Guanosine 3'-phosphate + H2O <=> Guanosine + Orthophosphate (R02148, EC 3.1.3.6). Catalysed by 5'/3'-nucleotidase: surE; 2',3'-cyclic-nucleotide 2'-phosphodiesterase / 3'-nucleotidase / 5'-nucleotidase: KXZ80_06885.

The pathway described above: Purine metabolism - Paraclostridium bifermentans
KEGG pathway pbif00230
Class: Metabolism > Nucleotide metabolism

## Modules complete in this genome
  PRPP biosynthesis, ribose-5P => PRPP (M00005)
